Glycine, serine, alanine, and threonine metabolism in Leptospira noguchii serovar Panama str CZ214
Subsystem of EMBL GEMs Leptospira noguchii serovar Panama str CZ214, a genome-scale metabolic model of Leptospira noguchii serovar Panama str CZ214. It holds 3 reactions and 2 genes.
The model file names no subsystems; reactions are grouped by the subsystem or pathway that their identifiers have in BiGG, VMH, KEGG or MetaCyc, so a group may be only a fragment of its pathway.

reaction | equation | compartment | EC | gene rule | PMID
HSDx | L-Homoserine + NAD+ <-> L-Aspartate 4-semialdehyde + H+ + NADH | cytosol | 1.1.1.3 | WP_002176833.1 | -
L-allo-Threonine Aldolase | L-Allo-threonine -> Acetaldehyde + Glycine | cytosol | 4.1.2.5 | WP_017215715.1 | -
Threonine aldolase | L-Threonine -> Acetaldehyde + Glycine | cytosol | 4.1.2.5 | WP_017215715.1 | -

Genes: WP_002176833.1, WP_017215715.1